Siroheme biosynthesis in Paucimonas lemoignei

Class: Porphyrin-containing compound metabolism. Proteins placed by automatic annotation (unreviewed entries).

Other members. Genes: EDC30_1148 (A0A4R3HRQ3), EDC30_102102 (A0A4R3HYF6)
